Organism: Zoysia japonica ssp. nagirizaki
Source: MapMan bin assignment (PLAZA 5.0)

Genes assigned to this bin (2):
- Zjn_sc00023.1.g06810.1.sm.mkhc
- Zjn_sc00105.1.g00900.1.sm.mkhc

MapMan bin: Solute transport > carrier-mediated transport > CPA superfamily > CPA-2 family > proton:potassium cation antiporter (KEA)
Identifier: 24.2.8.2.2
Parent bin: Solute transport > carrier-mediated transport > CPA superfamily > CPA-2 family
